7-cyano-7-deazaguanine biosynthesis in Bacillus anthracis

Class: Purine metabolism. Proteins placed by automatic annotation (unreviewed entries).

Member: 6-carboxytetrahydropterin synthase (EC 4.1.2.50). Genes: GBAA_1360 (A0A6H3ADQ8), BA_1360 (A0AAC8N4M0)
  7,8-dihydroneopterin 3'-triphosphate + H2O = 6-carboxy-5,6,7,8-tetrahydropterin + triphosphate + acetaldehyde + 2 H(+) [RHEA:27966]
Member: 7-carboxy-7-deazaguanine synthase (EC 4.3.99.3). Genes: queE (BA_1361, A0A4Y1VZ07), queE (GBAA_1361, A0A6L8PT45)
  6-carboxy-5,6,7,8-tetrahydropterin + H(+) = 7-carboxy-7-carbaguanine + NH4(+) [RHEA:27974]
